Methylglyoxal Metabolism in Chryseobacterium indologenes AA5
Subsystem of EMBL GEMs Chryseobacterium indologenes AA5, a genome-scale metabolic model of Chryseobacterium indologenes AA5. It holds 4 reactions and 6 genes.
The model file names no subsystems; reactions are grouped by the subsystem or pathway that their identifiers have in BiGG, VMH, KEGG or MetaCyc, so a group may be only a fragment of its pathway.

1. Methylglyoxal synthase, EC 4.2.3.3
   Dihydroxyacetone phosphate -> Methylglyoxal + Phosphate  (cytosol)
   Genes: WP_079243883.1 (can also be spontaneous)

2. Aldose reductase (methylglyoxal), EC 1.1.1.-
   H+ + Methylglyoxal + NADPH -> Acetol + NADP+  (cytosol)
   Genes: WP_079240665.1

3. Lactoylglutathione lyase, EC 4.4.1.5
   Reduced glutathione + Methylglyoxal -> (R)-S-Lactoylglutathione  (cytosol)
   Genes: WP_079242429.1 or WP_079242431.1

4. Hydroxyacylglutathione hydrolase, EC 3.1.2.6
   H2O + (R)-S-Lactoylglutathione -> Reduced glutathione + H+ + D-Lactate  (cytosol)
   Genes: WP_079241057.1 or WP_079243983.1